One subsystem of EMBL GEMs Desulfovibrio mexicanus DSM 13116, a genome-scale metabolic model of Desulfovibrio mexicanus DSM 13116: 13 reactions and 2 genes.
The model file names no subsystems; reactions are grouped by the subsystem or pathway that their identifiers have in BiGG, VMH, KEGG or MetaCyc, so a group may be only a fragment of its pathway.

1. 3-methylbutanoic acid transport via diffusion (extracellular to periplasm)
   3-Methylbutanoic acid [extracellular space] ⇌ 3-Methylbutanoic acid [periplasm]
   Genes: WP_089274055.1 or WP_089274509.1

2. Arsenate transporter (extracellular to periplasm)
   Arsenate [extracellular space] ⇌ Arsenate [periplasm]
   Genes: WP_089274055.1 or WP_089274509.1

3. Butanol transport via diffusion (extracellular to periplasm)
   Butanol [extracellular space] ⇌ Butanol [periplasm]
   Genes: WP_089274055.1 or WP_089274509.1

4. Benzoate transport via diffusion (extracellular to periplasm)
   Benzoate [extracellular space] ⇌ Benzoate [periplasm]
   Genes: WP_089274055.1 or WP_089274509.1

5. Fe-enterobactin transport via ton system (extracellular)
   Fe-enterobactin [extracellular space] + H+ [periplasm] → H+ [cytosol] + Fe-enterobactin [periplasm]

6. Guanine transport via diffusion (extracellular to periplasm)
   Guanine [extracellular space] ⇌ Guanine [periplasm]
   Genes: WP_089274055.1 or WP_089274509.1

7. 4-hydroxyphenylacetate transport via diffusion (extracellular to periplasm)
   4-Hydroxyphenylacetate [extracellular space] ⇌ 4-Hydroxyphenylacetate [periplasm]

8. KDO(2)-lipid IV A transport via vector (periplasm to extracellular)
   KDO(2)-lipid IV(A) [periplasm] → KDO(2)-lipid IV(A) [extracellular space]

9. Oxalate:Formate antiporter (extracellular to periplasm)
   Oxalate [extracellular space] ⇌ Oxalate [periplasm]
   Genes: WP_089274055.1 or WP_089274509.1

10. Protoheme transport irreversible out via diffusion (periplasm to extracellular)
   Protoheme [periplasm] → Protoheme [extracellular space]

11. Propanol transport via diffusion (extracellular to periplasm)
   1-Propanol [extracellular space] ⇌ 1-Propanol [periplasm]
   Genes: WP_089274055.1 or WP_089274509.1

12. Salmochelin S4 Fe III transport via ton system extracellular
   H+ [periplasm] + Salmochelin-S4-Fe-III [extracellular space] → H+ [cytosol] + Salmochelin-S4-Fe-III [periplasm]

13. Toluene  outer membrane porin transport
   Toluene [extracellular space] ⇌ Toluene [periplasm]
   Genes: WP_089274055.1 or WP_089274509.1

Subsystem: Transport, Outer Membrane